KBase model GCF_000389965.1, a genome-scale metabolic model of Actinoplanes sp. N902-109: subsystems with one or two reactions
The model file names no subsystems; reactions are grouped by the subsystem or pathway that their identifiers have in BiGG, VMH, KEGG or MetaCyc, so a group may be only a fragment of its pathway.

- H2O + Isochorismate => Pyruvate + 2,3-Dihydroxy-2,3-dihydrobenzoate in the cytosol. Isochorismate pyruvate-hydrolase (EC 3.3.2.1), encoded by L083_RS27930.
- Isochorismate => Pyruvate + SALC in the cytosol. isochorismate pyruvate-lyase (salicylate-forming) (EC 4.2.99.21), encoded by L083_RS18775 and L083_RS18640.
Subsystem: Biosynthesis of siderophore group nonribosomal peptides

- H2O + ATP + GTP + Sulfate <=> Phosphate + PPi + GDP + H+ + APS in the cytosol. Sulfate adenyltransferase, encoded by L083_RS36570 and L083_RS36565.
- H2S2O3 + O-Acetyl-L-serine + trdrd => Acetate + H+ + Sulfite + L-Cysteine + trdox in the cytosol. O3-acetyl-L-serine:thiosulfate 2-amino-2-carboxyethyltransferase (reducing, L-cysteine-forming) (EC 2.5.1.47, 2.5.1.49), encoded by L083_RS14570.
Subsystem: Cysteine Metabolism

- 1-4-Dihydroxy-2-naphthoate + Farnesylfarnesylgeraniol => CO2 + PPi + 2-Demethylmenaquinol 8 in the cytosol. 1,4-dihydroxy-2-naphthoate octaprenyltransferase (EC 2.5.1.74), encoded by L083_RS38070.
- H2O + GTP => Formate + H+ + 7,8-Dihydroneopterin 3'-triphosphate in the cytosol. GTP 7,8-8,9-dihydrolase (EC 3.5.4.16), encoded by L083_RS14490 and L083_RS38280.
Subsystem: superpathway of chorismate metabolism

- H2O + PPi => 2 Phosphate + H+ in the cytosol. diphosphate phosphohydrolase (EC 3.6.1.1), encoded by L083_RS38310 and L083_RS17395.
Subsystem: (aminomethyl)phosphonate degradation

- L-Serine + Homocysteine <=> H2O + Cystathionine in the cytosol. L-Serine hydro-lyase (adding homocysteine) (EC 4.2.1.22), encoded by L083_RS05455.
Subsystem: Methionine Metabolism

- H2O + D-O-Phosphoserine => Phosphate + D-Serine in the cytosol. D-O-Phosphoserine phosphohydrolase (EC 3.1.3.3), encoded by L083_RS01370.
Subsystem: Amino acids and related molecules

- NADH + O2 + 2 H+ + 1-Hydroxy-2-naphthoate => H2O + NAD + CO2 + 1,2-Naphthalenediol in the cytosol. 1-hydroxy-2-naphthoate,NADH:oxygen oxidoreductase (2-hydroxylating, decarboxylating) (EC 1.14.13.1, 1.14.13.135), encoded by L083_RS35625 and L083_RS26000.
Subsystem: Polycyclic aromatic hydrocarbon degradation

- H2O [cytosol] => H2O [extracellular space]. H2Ot5, no gene assigned.
- L-Lysine [cytosol] + H+ [extracellular space] <=> L-Lysine [extracellular space] + H+ [cytosol]. L-lysine transport out via proton antiport reversible, encoded by L083_RS35350.
Subsystem: Transport, Vacuolar

- S-Dihydroorotate + Menaquinone 8 => Orotate + Menaquinol 8 in the cytosol. dihydroorotic acid (menaquinone-8) (EC 1.3.3.1), encoded by L083_RS28670.
Subsystem: Purine and Pyrimidine Biosynthesis

- Ca2+ [cytosol] + H+ [extracellular space] <=> Ca2+ [extracellular space] + H+ [cytosol]. calcium transport in/out via proton antiporter (EC 2.A.19.-.-), encoded by L083_RS30320.
- H+ [extracellular space] + L-Lactate [extracellular space] <=> H+ [cytosol] + L-Lactate [cytosol]. L-lactate reversible transport via proton symport, encoded by L083_RS23150.
Subsystem: Transport, extracellular

- UDP-N-acetyl-D-mannosamine + Undecaprenyl diphospho N-acetyl-glucosamine <=> UDP + N-Acetyl-beta-D-mannosaminyl-1,4-N-acetyl-D- glucosaminyldiphosphoundecaprenol in the cytosol. UDP-N-acetyl-D-mannosamine:N-acetyl-beta-D-glucosaminyldiphosphoundecaprenol beta-1,4-N-acetylmannosaminyltransferase (EC 2.4.1.187), encoded by L083_RS05200.
Subsystem: poly(ribitol phosphate) wall teichoic acid biosynthesis I (B. subtilis)

- L-Glutamate + L-3-Cyanoalanine <=> H2O + gamma-Glutamyl-beta-cyanoalanine in the cytosol. (5-Glutamyl)-peptide:amino-acid 5-glutamyltransferase (EC 2.3.2.2), encoded by L083_RS29925 and L083_RS04255 and L083_RS25970.
Subsystem: Cyanoamino acid metabolism

- 0.5 O2 + H+ + Precorrin 3A <=> Precorrin 3B in the cytosol. Precorrin 3A + Oxygen <=> Precorrin 3B, encoded by L083_RS31635.
Subsystem: Vitamin B12 metabolism

- Glycerol [cytosol] <=> Glycerol [extracellular space]. glycerol transport in/out via diffusion reversible, encoded by L083_RS25530.
Subsystem: glycerol degradation I

- NADH + FMN + 2 H+ => NAD + FMNH2 in the cytosol. FMNH2:NAD+ oxidoreductase (EC 1.5.1.-, 1.5.1.29, 1.5.1.39), encoded by L083_RS23190 and L083_RS18590.
Subsystem: Butirosin and neomycin biosynthesis

- Muconolactone <=> H+ + cis,cis-Muconate in the cytosol. 2,5-Dihydro-5-oxofuran-2-acetate lyase (decyclizing) (EC 5.5.1.1), encoded by L083_RS27440.
Subsystem: catechol degradation to beta-ketoadipate

- Isopentenyldiphosphate + all-trans-Hexaprenyl diphosphate => PPi + H+ + all-trans-Heptaprenyl diphosphate in the cytosol. trans-hexaprenyltranstransferase (EC 2.5.1.-, 2.5.1.30), encoded by L083_RS00835 or L083_RS02065.
Subsystem: Teichoic acid biosynthesis

- Glycerol-3-phosphate + strcoa => CoA + 1-octadecanoyl-sn-glycerol 3-phosphate in the cytosol. acyl-CoA:sn-glycerol-3-phosphate 1-O-acyltransferase (EC 2.3.1.15), encoded by L083_RS33490.
Subsystem: superpathway of phospholipid biosynthesis I (bacteria)

- ATP + NH3 + Undecaprenyl-diphospho-N-acetylmuramoyl-(N-acetylglucosamine)-L-alanyl-D-glutamyl-L-lysyl-D-alanyl-D-alanine => ADP + Phosphate + H+ + Undecaprenyl-diphospho-N-acetylmuramoyl-(N-acetylglucosamine)-L-alanyl-D-glutaminyl-L-lysyl-D-alanyl-D-alanine in the cytosol. Undecaprenyl-diphospho-N-acetylmuramoyl-(N-acetylglucosamine)- (EC 6.3.1.2), encoded by L083_RS09145 and L083_RS09085.
Subsystem: Peptidoglycan Metabolism

- H2O + Benzamide => NH3 + Benzoate in the cytosol. Acylamide aminohydrolase (EC 3.5.1.4), encoded by L083_RS27500 and L083_RS25690 and L083_RS27505.
- H2O + 4-Nitrophenyl phosphate => Phosphate + PNP in the cytosol. 4-Nitrophenyl phosphate phosphohydrolase (EC 3.1.3.1, 3.1.3.2, 3.1.3.41), encoded by L083_RS03815 and L083_RS17110 and L083_RS41170 and L083_RS31285.
Subsystem: Aminobenzoate degradation

- fe3 [extracellular space] => fe3 [cytosol]. FE3t4, encoded by L083_RS16895 and L083_RS16900.
- K+ [extracellular space] <=> K+ [cytosol]. Potassium uptake (EC 1.A.1.-.-), encoded by L083_RS07125.
Subsystem: Transport, Outer Membrane Porin

- H2O + Choline sulfate => Sulfate + H+ + Choline in the cytosol. Choline sulfate sulfohydrolase (EC 3.1.6.6), encoded by L083_RS30635 and L083_RS17475.
Subsystem: choline-O-sulfate degradation

- Fumarate + Menaquinol 8 <=> Succinate + Menaquinone 8 in the cytosol. fumarate reductase (EC 1.3.99.1), encoded by (L083_RS09630 and L083_RS35770) or (L083_RS09630 and L083_RS35770 and L083_RS09635 and L083_RS35775).
- Fumarate + 2-Demethylmenaquinol 8 <=> Succinate + 2-Demethylmenaquinone 8 in the cytosol. fumarate reductase (EC 1.3.99.1), encoded by (L083_RS09630 and L083_RS35770) or (L083_RS09630 and L083_RS35770 and L083_RS09635 and L083_RS35775).
Subsystem: Citric Acid Cycle

- NADH + O2 + 2 H+ + SALC => H2O + NAD + CO2 + Catechol in the cytosol. salicylate,NADH:oxygen oxidoreductase (1-hydroxylating, decarboxylating) (EC 1.14.13.1), encoded by L083_RS35625 and L083_RS26000.
Subsystem: Dioxin degradation

- NADH [cytosol] + 4.5 H+ [cytosol] + Ubiquinone-8 [cytosol] <=> NAD [cytosol] + 3.5 H+ [extracellular space] + Ubiquinol-8 [cytosol]. NADH dehydrogenase (ubiquinone-8 & 3.5 protons) (EC 1.6.5.3), encoded by L083_RS02025 and L083_RS04260 and L083_RS04300 and L083_RS02045 and L083_RS02000 and L083_RS02060 and L083_RS38160 and L083_RS04320 and L083_RS02005 and L083_RS02035 and L083_RS02030 and L083_RS02055 and L083_RS04315 and L083_RS01995 and L083_RS37010 and L083_RS02010 and L083_RS02040 and L083_RS02050 and L083_RS04290 and L083_RS04310 and L083_RS02020 and L083_RS02015 and L083_RS04325.
Subsystem: Oxidoreduction of electron transfer metabolites

- NADH + H+ + (2E)-Hexadecenoyl-CoA => NAD + Palmitoyl-CoA in the cytosol. acyl-CoA dehydrogenase (hexadecanoyl-CoA), encoded by L083_RS18970.
Subsystem: Lipids

- Phosphoenolpyruvate + Glycerone <=> Pyruvate + Glycerone-phosphate in the cytosol. Phosphoenolpyruvate:glycerone phosphotransferase (EC 2.7.1.121), encoded by L083_RS21700 or L083_RS21705.
Subsystem: glycerol degradation V

- NAD + 6-Phospho-D-gluconate <=> NADH + CO2 + D-Ribulose5-phosphate in the cytosol. rxn11040 (EC 1.1.1.343, 1.1.1.44), encoded by L083_RS00015 and L083_RS18570.
Subsystem: heterolactic fermentation

- ADP [cytosol] + Phosphate [cytosol] + 4 H+ [extracellular space] <=> H2O [cytosol] + ATP [cytosol] + 3 H+ [cytosol]. F(1)-ATPase (EC 3.6.3.14, 7.1.2.2), encoded by L083_RS34240 and L083_RS34250 and L083_RS34245 and L083_RS34225 and L083_RS34235.
Subsystem: ATP biosynthesis

- S-Adenosyl-L-methionine + 8-Amino-7-oxononanoate <=> 7-8-Diaminononanoate + S-Adenosyl-4-methylthio-2-oxobutanoate in the cytosol. S-Adenosyl-L-methionine:8-amino-7-oxononanoate aminotransferase (EC 2.6.1.62), encoded by L083_RS01250.
- ATP + CO2 + 7-8-Diaminononanoate => ADP + Phosphate + 3 H+ + Dethiobiotin in the cytosol. 7,8-Diaminononanoate:carbon-dioxide cyclo-ligase (EC 6.3.3.3), encoded by L083_RS41475.
Subsystem: Biotin metabolism

- S-Adenosyl-L-methionine + UroporphyrinogenIII <=> S-Adenosyl-homocysteine + H+ + Precorrin 1 in the cytosol. S-adenosyl-L-methionine:uroporphyrinogen-III C-methyltransferase (EC 2.1.1.107), encoded by L083_RS37075 and L083_RS07070.
- S-Adenosyl-L-methionine + Precorrin 1 <=> S-Adenosyl-homocysteine + Precorrin 2 in the cytosol. S-adenosyl-L-methionine:precorrin-1 C-methyltransferase (EC 2.1.1.107), encoded by L083_RS37075 and L083_RS07070.
Subsystem: adenosylcobalamin biosynthesis II (aerobic)

- L-Alanine <=> D-Alanine in the cytosol. alanine racemase (EC 5.1.1.1), encoded by L083_RS04850.
- ATP + 2 D-Alanine => ADP + Phosphate + H+ + Ala-Ala in the cytosol. D-AlanineD-Alanine ligase (ADP-forming) (EC 6.3.2.4), no gene assigned.
Subsystem: D-Alanine metabolism

- ATP + CoA + Acetoacetate => PPi + AMP + H+ + Acetoacetyl-CoA in the cytosol. Acetoacetate:CoA ligase (AMP-forming) (EC 6.2.1.16), encoded by (L083_RS31945 and L083_RS05645) or (L083_RS14615 and L083_RS14425 and L083_RS27675 and L083_RS37105 and L083_RS15360 and L083_RS34675 and L083_RS03020 and L083_RS11530 and L083_RS20125 and L083_RS10155 and L083_RS12975 and L083_RS07730 and L083_RS15525 and L083_RS34445 and L083_RS35905 and L083_RS31945 and L083_RS03810 and L083_RS24370).
Subsystem: Butanoate metabolism

- NADH + H+ + Ubiquinone-8 => NAD + Ubiquinol-8 in the cytosol. dihydronicotinamide adenine dinucleotide-coenzyme Q reductase (EC 1.6.5.2, 1.6.5.3, 1.6.5.9), encoded by L083_RS05410 and L083_RS03275 and L083_RS25785 and L083_RS13470 and L083_RS14360.
- Succinate + Ubiquinone-8 <=> Fumarate + Ubiquinol-8 in the cytosol. fumarate reductase complex (i.e. FRD, involved in anaerobic respiration, repressed in aerobic respiration) (EC 1.3.5.1, 1.3.99.1), encoded by (L083_RS09630 and L083_RS35770) or (L083_RS09630 and L083_RS35770 and L083_RS09635 and L083_RS35775).
Subsystem: aerobic respiration I (cytochrome c)

- Isopentenyldiphosphate + Geranylgeranyl diphosphate => PPi + H+ + pendp in the cytosol. geranylgeranyl-diphosphate:isopentenyl-diphosphate transtransferase (EC 2.5.1.81), encoded by L083_RS00835 or L083_RS02065.
Subsystem: ophiobolin F biosynthesis

- UDP-N-acetylglucosamine + Undecaprenylphosphate <=> UMP + Undecaprenyl diphospho N-acetyl-glucosamine in the cytosol. UDP-N-acetyl-D-glucosamine:undecaprenyl-phosphate N-acetyl-D-glucosamine phosphotransferase (EC 2.7.8.33), encoded by L083_RS13695.
Subsystem: enterobacterial common antigen biosynthesis

- Isopentenyldiphosphate + pendp => PPi + H+ + all-trans-Hexaprenyl diphosphate in the cytosol. PPTT (EC 2.5.1.-, 2.5.1.33), encoded by L083_RS00835 or L083_RS02065.
Subsystem: Quinone Biosynthesis

- H2O + ATP + Selenide <=> Phosphate + AMP + 2 H+ + Selenophosphate in the cytosol. ATP:selenide, water phosphotransferase (EC 2.7.9.3), encoded by L083_RS21300.
Subsystem: Selenocompound metabolism

- NADH + H+ + (2E)-Hexenoyl-CoA => NAD + Hexanoyl-CoA in the cytosol. trans-2-hexenoyl-CoA  reductase (NAD+) (EC 1.3.1.44), encoded by L083_RS18970.
Subsystem: pyruvate fermentation to hexanol (engineered)

- H2O + Pyruvate + Ubiquinone-8 => CO2 + Acetate + Ubiquinol-8 in the cytosol. pyruvic (cytochrome b1) dehydrogenase (EC 1.2.2.2, 1.2.5.1), encoded by L083_RS17050.
Subsystem: pyruvate to cytochrome bo oxidase electron transfer

- ATP + CoA + ocdca => PPi + AMP + H+ + strcoa in the cytosol. acyl-coenzyme A ligase (EC 6.2.1.3), encoded by L083_RS14615 and L083_RS37105 and L083_RS31945 and L083_RS27675 and L083_RS14425 and L083_RS34675 and L083_RS15360 and L083_RS03020 and L083_RS11530 and L083_RS20125 and L083_RS10155 and L083_RS12975 and L083_RS03810 and L083_RS15525 and L083_RS34445 and L083_RS35905 and L083_RS24370 and L083_RS07730.
- ATP + CoA + Myristic acid => PPi + AMP + H+ + Myristoyl-CoA in the cytosol. acyl-coenzyme A ligase (EC 6.2.1.3), encoded by L083_RS14615 and L083_RS14425 and L083_RS15525 and L083_RS37105 and L083_RS15360 and L083_RS31945 and L083_RS27675 and L083_RS34675 and L083_RS03020 and L083_RS11530 and L083_RS20125 and L083_RS10155 and L083_RS12975 and L083_RS07730 and L083_RS03810 and L083_RS34445 and L083_RS35905 and L083_RS24370.
Subsystem: long-chain fatty acid activation

- HMG-CoA <=> Acetyl-CoA + Acetoacetate in the cytosol. (S)-3-hydroxy-3-methylglutaryl-CoA acetoacetate-lyase (acetyl-CoA-forming) (EC 4.1.3.4), encoded by L083_RS00160.
Subsystem: Synthesis and degradation of ketone bodies

- NAD + 3-Hydroxyisobutyrate <=> NADH + H+ + 3-Oxo-2-methylpropanoate in the cytosol. 3-Hydroxy-2-methylpropanoate:NAD+ oxidoreductase (EC 1.1.1.31), encoded by L083_RS29520 or (L083_RS32380 and L083_RS34190 and L083_RS40870 and L083_RS07305 and L083_RS12290).
- NAD + 2-Isopropylmalate => NADH + CO2 + 4MOP in the cytosol. 3-isopropylmalate dehydrogenase, no gene assigned.
Subsystem: Valine, leucine, and isoleucine metabolism

- CO2 + H+ + Succinyl-CoA + Reducedferredoxin <=> CoA + 2-Oxoglutarate + Oxidizedferredoxin in the cytosol. 2-oxoglutarate synthase (rev) (EC 1.2.7.3), encoded by L083_RS37015 or L083_RS37020.
Subsystem: Central Metabolism

- Fumarate + FADH2 => FAD + Succinate + H+ in the cytosol. Succinate:(acceptor) oxidoreductase (EC 1.3.99.1), encoded by L083_RS09630 and L083_RS35770 and L083_RS09635 and L083_RS35775.
Subsystem: Carbon fixation pathways in prokaryotes

- NAD + CoA + 2-Oxoglutarate <=> NADH + CO2 + Succinyl-CoA in the cytosol. 2-Oxoglutarate dehydrogenase complex (EC 1.2.1.M9, 1.2.4.2, 1.8.1.4), encoded by L083_RS34890 or L083_RS34890.
Subsystem: superpathway of cytosolic glycolysis (plants), pyruvate dehydrogenase and TCA cycle

- H+ [extracellular space] + K+ [cytosol] <=> H+ [cytosol] + K+ [extracellular space]. potassium transport out via proton antiport (EC 2.A.37.-.-), encoded by L083_RS04130 or (L083_RS32435 and L083_RS04125 and L083_RS32440).
Subsystem: Channel-type facilitator

- H2O + Acrylamide => NH3 + Acrylate in the cytosol. AMID5 (EC 3.5.1.4), encoded by L083_RS27500 and L083_RS25690 and L083_RS27505.
Subsystem: Styrene degradation

- UDP-glucose + D-glucose-6-phosphate <=> UDP + Trehalose 6-phosphate in the cytosol. UDPglucose:D-glucose-6-phosphate 1-alpha-D-glucosyltransferase (EC 2.4.1.15), encoded by L083_RS07080 and L083_RS09515.
Subsystem: trehalose biosynthesis I

- H2O + DKDI => H+ + DKH in the cytosol. rxn03931 (EC 3.7.1.-), encoded by L083_RS23025.
Subsystem: Inositol Metabolism

- AMP + Triphosphate <=> ADP + PPi in the cytosol. adenylate kinase (Inorganic triphosphate), encoded by L083_RS28205 and L083_RS04625.
Subsystem: Nucleotide Metabolism

- Arsenite [cytosol] <=> Arsenite [extracellular space]. arsenite transporter via uniport, encoded by L083_RS38590.
Subsystem: arsenic detoxification (mammals)

- S-Dihydroorotate + Ubiquinone-8 => Orotate + Ubiquinol-8 in the cytosol. (S)-dihydroorotate:quinone oxidoreductase (EC 1.3.3.1, 1.3.5.2), encoded by L083_RS28670.
Subsystem: superpathway of histidine, purine, and pyrimidine biosynthesis

- NADP + H+ + Reducedferredoxin <=> NADPH + Oxidizedferredoxin in the cytosol. Ferredoxin:NADP+ oxidoreductase (EC 1.18.1.2), encoded by L083_RS15245 and L083_RS17150.
Subsystem: Respiration

- ATP + Sedoheptulose7-phosphate <=> ADP + H+ + Sedoheptulose 1,7-bisphosphate in the cytosol. ATP:Sedoheptulose 7-phosphate 1-phosphotransferase (EC 2.7.1.11), encoded by L083_RS09560.
Subsystem: sedoheptulose bisphosphate bypass

- S-Adenosyl-L-methionine + trans-Aconitate <=> S-Adenosyl-homocysteine + (E)-3-(Methoxycarbonyl)pent-2-enedioate in the cytosol. S-adenosyl-L-methionine:(E)-prop-1-ene-1,2,3-tricarboxylate 2'-O-methyltransferase (EC 2.1.1.144), encoded by L083_RS29435 and L083_RS25790.
Subsystem: Alternate Carbon

- NADP + D-glucose-6-phosphate <=> NADPH + H+ + 6-phospho-D-glucono-1-5-lactone in the cytosol. D-glucose-6-phosphate:NADP+ 1-oxidoreductase (EC 1.1.1.363, 1.1.1.49), encoded by L083_RS23780 and L083_RS21020 and L083_RS18415 and L083_RS10730.
Subsystem: pentose phosphate pathway (oxidative branch) I

- ATP + CoA + octadecenoate => PPi + AMP + Octadecenoyl-CoA in the cytosol. fatty-acid--CoA ligase (octadecenoate), encoded by L083_RS14615 and L083_RS14425 and L083_RS37105 and L083_RS27675 and L083_RS15360 and L083_RS31945 and L083_RS34675 and L083_RS03020 and L083_RS11530 and L083_RS35905 and L083_RS20125 and L083_RS10155 and L083_RS12975 and L083_RS07730 and L083_RS15525 and L083_RS34445 and L083_RS03810 and L083_RS24370.
Subsystem: Fatty acid activation

- 3 H+ + kdo2-lipid a + ADP-L-glycero-D-manno-heptose => ADP + heptosyl-kdo2-lipidA in the cytosol. heptosyltransferase I (LPS core synthesis) (EC 2.4.-.-), no gene assigned.
- ADP-L-glycero-D-manno-heptose + heptosyl-kdo2-lipidA => ADP + heptosyl-heptosyl-kdo2-lipidA in the cytosol. heptosyltransferase II (LPS core synthesis) (EC 2.-.-.-), no gene assigned.
Subsystem: Lipid A-core biosynthesis (E. coli K-12)

- D-Ribulose => D-Arabinose in the cytosol. D-arabinose aldose-ketose-isomerase (EC 5.3.1.3), no gene assigned.
Subsystem: D-arabinose degradation II

- 15 NADPH + Acetyl-CoA + 22 H+ + 8 Malonyl-CoA => 7 H2O + 15 NADP + 9 CoA + 8 CO2 + octadecenoate in the cytosol. b-ketoacyl synthetase (n-C18:1), no gene assigned.
Subsystem: Fatty acid synthesis

- NADPH + NH3 + 2 H+ + tetrahydrodipicolinate => NADP + meso-2,6-Diaminopimelate in the cytosol. diaminopimelate dehydrogenase, no gene assigned.
Subsystem: Threonine and Lysine Metabolism

- Pyruvate + L-Aspartate4-semialdehyde => 2 H2O + H+ + Dihydrodipicolinate in the cytosol. L-Aspartate-4-semialdehyde hydro-lyase (adding pyruvate and cyclizing) (EC 4.2.1.52), no gene assigned.
Subsystem: L-lysine biosynthesis I